One subsystem of Clostridium_fungisolvens_TW1 (FreilichLab/Supplementary_methanogenesis), a genome-scale metabolic model of Clostridium fungisolvens: 4 reactions and 5 genes.
The model file names no subsystems; reactions are grouped by the subsystem or pathway that their identifiers have in BiGG, VMH, KEGG or MetaCyc, so a group may be only a fragment of its pathway.

1. rxn04779, EC 3.5.4.-
   Cyromazine + H+ + H2O <-> NH3 + N-Cyclopropylammeline  (cytosol_0)
   Genes: fig_6666666_901739_peg_3473 or fig_6666666_901739_peg_2561

2. rxn04780, EC 3.5.4.-
   H+ + N-Cyclopropylammeline + H2O <-> NH3 + N-Cyclopropylammelide  (cytosol_0)
   Genes: fig_6666666_901739_peg_3473 or fig_6666666_901739_peg_2561

3. rxn04781, EC 3.5.4.-
   H+ + H2O + N-Cyclopropylammelide <-> Cyanuric acid + Cyclopropylamine  (cytosol_0)
   Genes: fig_6666666_901739_peg_3473 or fig_6666666_901739_peg_2561

4. biuret amidohydrolase, EC 3.5.1.84
   Biuret + H2O <-> NH3 + Allophanate  (cytosol_0)
   Genes: fig_6666666_901739_peg_2074 or fig_6666666_901739_peg_1090 or fig_6666666_901739_peg_1632

Genes: fig_6666666_901739_peg_3473, fig_6666666_901739_peg_2561, fig_6666666_901739_peg_2074, fig_6666666_901739_peg_1090, fig_6666666_901739_peg_1632

Subsystem: Atrazine degradation